EMBL GEMs Jonesia quinghaiensis DSM 15701: Histidine metabolism
Organism: Jonesia quinghaiensis DSM 15701
10 reactions and 10 genes.
The model file names no subsystems; reactions are grouped by the subsystem or pathway that their identifiers have in BiGG, VMH, KEGG or MetaCyc, so a group may be only a fragment of its pathway.

- ATP + Alpha-D-Ribose 5-phosphate <-> AMP + H+ + 5-Phospho-alpha-D-ribose 1-diphosphate in the cytosol. Phosphoribosylpyrophosphate synthetase (EC 2.7.6.1), encoded by WP_029068330.1.
- ATP + 5-Phospho-alpha-D-ribose 1-diphosphate -> Diphosphate + 1-(5-Phosphoribosyl)-ATP in the cytosol. ATP phosphoribosyltransferase (EC 2.4.2.17), encoded by WP_029069697.1.
- H2O + 1-(5-Phosphoribosyl)-ATP -> H+ + Diphosphate + 1-(5-Phosphoribosyl)-AMP in the cytosol. Phosphoribosyl-ATP pyrophosphatase (EC 3.6.1.31), encoded by WP_029069698.1.
- H2O + 1-(5-Phosphoribosyl)-AMP -> 1-(5-Phosphoribosyl)-5-[(5-phosphoribosylamino)methylideneamino]imidazole-4-carboxamide in the cytosol. Phosphoribosyl-AMP cyclohydrolase (EC 3.5.4.19), encoded by WP_029069621.1.
- 1-(5-Phosphoribosyl)-5-[(5-phosphoribosylamino)methylideneamino]imidazole-4-carboxamide <-> 5-[(5-phospho-1-deoxyribulos-1-ylamino)methylideneamino]-1-(5-phosphoribosyl)imidazole-4-carboxamide in the cytosol. 1-(5-phosphoribosyl)-5-[(5-phosphoribosylamino)methylideneamino)imidazole-4-carboxamide isomerase (EC 5.3.1.16), encoded by WP_029068854.1.
- L-Glutamine + 5-[(5-phospho-1-deoxyribulos-1-ylamino)methylideneamino]-1-(5-phosphoribosyl)imidazole-4-carboxamide -> 5-Amino-1-(5-Phospho-D-ribosyl)imidazole-4-carboxamide + D-erythro-1-(Imidazol-4-yl)glycerol 3-phosphate + L-Glutamate + H+ in the cytosol. Imidazole-glycerol-3-phosphate synthase (EC 4.1.3.-), encoded by WP_029069618.1.
- D-erythro-1-(Imidazol-4-yl)glycerol 3-phosphate -> H2O + 3-(Imidazol-4-yl)-2-oxopropyl phosphate in the cytosol. Imidazoleglycerol-phosphate dehydratase (EC 4.2.1.19), encoded by WP_029068852.1.
- L-Glutamate + 3-(Imidazol-4-yl)-2-oxopropyl phosphate -> 2-Oxoglutarate + L-Histidinol phosphate in the cytosol. Histidinol-phosphate transaminase (EC 2.6.1.9), encoded by WP_029068108.1 or WP_084618195.1.
- H2O + L-Histidinol phosphate -> L-Histidinol + Phosphate in the cytosol. Histidinol-phosphatase (EC 3.1.3.15), no gene assigned.
- H2O + L-Histidinol + 2 NAD+ -> 3 H+ + L-Histidine + 2 NADH in the cytosol. Histidinol dehydrogenase (EC 1.1.1.23), encoded by WP_029068849.1.

Genes: WP_029069697.1, WP_029068849.1, WP_029068108.1, WP_084618195.1, WP_029069618.1, WP_029068852.1, WP_029069621.1, WP_029069698.1, WP_029068854.1, WP_029068330.1